Methionine Metabolism in Actinomyces marimammalium DSM 15383
Subsystem of EMBL GEMs Actinomyces marimammalium DSM 15383, a genome-scale metabolic model of Actinomyces marimammalium DSM 15383. It holds 10 reactions and 7 genes.
The model file names no subsystems; reactions are grouped by the subsystem or pathway that their identifiers have in BiGG, VMH, KEGG or MetaCyc, so a group may be only a fragment of its pathway.

- S-Adenosyl-L-homocysteine + H2O → Adenine + S-Ribosyl-L-homocysteine in the cytosol. S-adenosylhomocysteine nucleosidase (EC 3.2.2.9), encoded by WP_075360775.1.
- S-Ribosyl-L-homocysteine → 4,5-dihydroxy-2,3-pentanedione + L-Homocysteine in the cytosol. S-ribosylhomocysteine cleavage enzyme (EC 4.4.1.21), encoded by WP_075360774.1.
- 4,5-dihydroxy-2,3-pentanedione → H2O + 4-hydroxy-5-methyl-3(2H)-furanone in the cytosol. 4,5-dihydroxy-2,3-pentanedione cyclization (spontaneous), spontaneous (no gene).
- S-Adenosyl-L-methionine + L-Homocysteine → S-Adenosyl-L-homocysteine + H+ + L-Methionine in the cytosol. Homocysteine S-methyltransferase (EC 2.1.1.10), no gene assigned.
- S-Adenosyl-L-methionine + Cytosine ⇌ S-Adenosyl-L-homocysteine + H+ + 5-Methylcytosine in the cytosol. Cytosine 5 methyltransferase (EC 2.1.1.37), no gene assigned.
- ATP + H2O + L-Methionine → S-Adenosyl-L-methionine + Phosphate + Diphosphate in the cytosol. Methionine adenosyltransferase (EC 2.5.1.6), encoded by WP_075361327.1.
- Hydrogen peroxide + L-Methionine → H2O + L-Methionine Sulfoxide in the cytosol. Methionine oxidation (spontaneous), spontaneous (no gene).
- L-Methionine Sulfoxide + Reduced thioredoxin → H2O + L-Methionine + Oxidized thioredoxin in the cytosol. L-methionine-S-oxide reductase (EC 1.8.4.14), encoded by (WP_075360808.1 and WP_084543675.1) or (WP_075360883.1 and WP_084543675.1).
- Hydrogen peroxide + L-Methionine → H2O + L-methionine-R-sulfoxide in the cytosol. Methionine oxidation 2 (spontaneous), spontaneous (no gene).
- L-methionine-R-sulfoxide + Reduced thioredoxin → H2O + L-Methionine + Oxidized thioredoxin in the cytosol. L-methionine-R-sulfoxide reductase (EC 1.8.4.14), encoded by WP_075361654.1 or (WP_075360808.1 and WP_075361654.1) or (WP_075360883.1 and WP_075361654.1).